A KEGG organism pathway
Organism: Peptoniphilus sp. ING2-D1G (Prokaryotes > Bacteria > other Bacillota > Peptoniphilus)
Genes are placed on KEGG's reference pathway by orthology. The organism may not use every step.

Genes
* eno (ING2D1G_1182): Enolase [K01689; EC 4.2.1.11]
* pnp4 (ING2D1G_0790): Polyribonucleotide nucleotidyltransferase 4 [K00962; EC 2.7.7.8]
* rnr (ING2D1G_0421): Ribonuclease R [K12573; EC 3.1.13.1]
* rho (ING2D1G_0621): Transcription termination factor Rho [K03628]
* rny (ING2D1G_0771): Ribonuclease Y [K18682; EC 3.1.-.-]
* ING2D1G_0768: ribonucleases [K12574; EC 3.1.-.-]
* pfkA (ING2D1G_0559): 6-phosphofructokinase [K00850; EC 2.7.1.11]
* dnaK (ING2D1G_0987): Chaperone protein DnaK [K04043]
* groL (ING2D1G_1309): 60 kDa chaperonin [K04077; EC 5.6.1.7]
* ING2D1G_0051: polyphosphate kinase [K00937; EC 2.7.4.1]

Name of this pathway: RNA degradation - Peptoniphilus sp. ING2-D1G
KEGG pathway ped03018
Class: Genetic Information Processing > Folding, sorting and degradation
